One subsystem of Path2Models BMID000000140940, a genome-scale metabolic model of Carsonella ruddii (strain PV): 11 reactions and 8 genes.
The model assigns no subsystems; reactions are grouped by the KEGG pathway of their KEGG reaction, so a group may be only a fragment of its pathway. Arrows are two-way because the pipeline did not curate directions.

reaction | equation | compartment | EC | gene rule | PMID
GTP phosphohydrolase | H(+) + H2O + GTP ⇌ H(+) + GDP(2-) + phosphate | intracellular | 3.6.1.15, 3.6.1.3, 3.6.1.5, 3.6.5.-, 3.6.5.1, 3.6.5.2, 3.6.5.3, 3.6.5.4, 3.6.5.5, 3.6.5.6, 3.6.5.n1 | MetaCyc_GBZ4_185_MONOMER or MetaCyc_GBZ4_159_MONOMER | -
IMP:L-aspartate ligase (GDP-forming) | H(+) + IMP(2-) + L-aspartate(1-) + GTP ⇌ 2 H(+) + GDP(2-) + N(6)-(1,2-dicarboxylatoethyl)-AMP(4-) + phosphate | intracellular | 6.3.4.4 | - | -
N6-(1,2-dicarboxyethyl)AMP AMP-lyase (fumarate-forming) | AMP + fumarate(2-) ⇌ N(6)-(1,2-dicarboxylatoethyl)-AMP(4-) | intracellular | 4.3.2.2 | - | -
ATP:AMP phosphotransferase | AMP + ATP ⇌ 2 ADP | intracellular | 2.7.4.3 | MetaCyc_GBZ4_1_MONOMER | -
ATP:carbamate phosphotransferase | 2 H(+) + carbamoyl phosphate(2-) + ADP ⇌ CO(2) + NH4(+) + ATP | intracellular | 2.7.2.2 | - | -
2'-Deoxyadenosine 5'-diphosphate:oxidized-thioredoxin 2'-oxidoreductase | thioredoxin + ADP ⇌ thioredoxin disulfide + H2O + dADP | intracellular | 1.17.4.1 | - | -
ATP:dADP phosphotransferase | ATP + dADP ⇌ dATP + ADP | intracellular | 2.7.4.6 | - | -
Deoxyadenosine 5'-triphosphate:DNA deoxynucleotidyltransferase (DNA-directed) | diphosphate(3-) + DNA ⇌ dATP + DNA | intracellular | 2.7.7.7 | CRP_023 or CRP_087 | -
Deoxyguanosine 5'-triphosphate:DNA deoxynucleotidyltransferase (DNA-directed) | diphosphate(3-) + DNA ⇌ dGTP(3-) + DNA | intracellular | 2.7.7.7 | CRP_023 or CRP_087 | -
ATP:polynucleotide adenylyltransferase | ATP + A 3'-phosphopolynucleotide ⇌ diphosphate(3-) + A 3'-phosphopolynucleotide | intracellular | 2.7.7.19, 2.7.7.48, 2.7.7.6 | CRP_135 or CRP_161 or CRP_162 | -
GTP:RNA guanylyltransferase (DNA-directed) | A 3'-phosphopolynucleotide + GTP ⇌ diphosphate(3-) + A 3'-phosphopolynucleotide | intracellular | 2.7.7.48, 2.7.7.6 | CRP_135 or CRP_161 or CRP_162 | -

Genes: CRP_135, CRP_161, CRP_162, CRP_023, CRP_087, MetaCyc_GBZ4_185_MONOMER, MetaCyc_GBZ4_159_MONOMER, MetaCyc_GBZ4_1_MONOMER

Subsystem: Purine metabolism